Path2Models BMID000000141488: Polycyclic aromatic hydrocarbon degradation
Organism: Brucella ovis (strain ATCC 25840 / 63/290 / NCTC 10512)
3 reactions and 4 genes.
The model assigns no subsystems; reactions are grouped by the KEGG pathway of their KEGG reaction, so a group may be only a fragment of its pathway. Arrows are two-way because the pipeline did not curate directions.

reaction | equation | compartment | EC | gene rule | PMID
Protocatechuate:oxygen 3,4-oxidoreductase (decyclizing) | 2 H(+) + 3-carboxy-cis,cis-muconate(3-) <=> 3,4-dihydroxybenzoate + dioxygen | intracellular | 1.13.11.3 | pcaG or MetaCyc_GH2V_2702_MONOMER | -
salicylate,NADH:oxygen oxidoreductase (1-hydroxylating, decarboxylating) | 2 H(+) + NADH(2-) + salicylate + dioxygen <=> CO(2) + catechol + H2O + NAD(+) | intracellular | 1.14.13.1 | BOV_RS03690 or MetaCyc_GH2V_738_MONOMER | -
1-hydroxy-2-naphthoate,NADH:oxygen oxidoreductase (2-hydroxylating, decarboxylating) | 2 H(+) + NADH(2-) + 1-hydroxy-2-naphthoate + dioxygen <=> CO(2) + H2O + NAD(+) + naphthalene-1,2-diol | intracellular | 1.14.13.1, 1.14.13.135 | BOV_RS03690 | -